Organism: Cellulomonas triticagri. Proteins placed by automatic annotation (unreviewed entries).

Sub-pathway: L-leucine from 3-methyl-2-oxobutanoate
Step 1 of 4: 2-isopropylmalate synthase (EC 2.3.3.13). Genes: leuA (EBM89_03780, A0A3M2JP48)
  3-methyl-2-oxobutanoate + acetyl-CoA + H2O = (2S)-2-isopropylmalate + CoA + H(+) [RHEA:21524]
Step 2 of 4: 3-isopropylmalate dehydratase (EC 4.2.1.33). Genes: leuD (EBM89_07120, A0A3M2JI90), leuC (EBM89_07125, A0A3M2JPY4)
  (2R,3S)-3-isopropylmalate = (2S)-2-isopropylmalate [RHEA:32287]
Step 3 of 4: 3-isopropylmalate dehydrogenase (EC 1.1.1.85). Genes: leuB (EBM89_06360, A0A3M2JRZ3)
  (2R,3S)-3-isopropylmalate + NAD(+) = 4-methyl-2-oxopentanoate + CO2 + NADH [RHEA:32271]
Step 4 of 4: branched-chain-amino-acid transaminase (EC 2.6.1.42). Genes: EBM89_06355 (A0A3M2JG08)
  L-isoleucine + 2-oxoglutarate = (S)-3-methyl-2-oxopentanoate + L-glutamate [RHEA:24801]
  L-leucine + 2-oxoglutarate = 4-methyl-2-oxopentanoate + L-glutamate [RHEA:18321]
  L-valine + 2-oxoglutarate = 3-methyl-2-oxobutanoate + L-glutamate [RHEA:24813]

Pathway: L-leucine biosynthesis (amino-acid biosynthesis) in Cellulomonas triticagri.
